D-glycero-D-manno-heptose 7-phosphate biosynthesis in Parapedobacter indicus

Class: Carbohydrate biosynthesis. Proteins placed by automatic annotation (unreviewed entries).

Sub-pathway: D-glycero-alpha-D-manno-heptose 7-phosphate and D-glycero-beta-D-manno-heptose 7-phosphate from sedoheptulose 7-phosphate
Step 1 of 1: D-sedoheptulose-7-phosphate isomerase (EC 5.3.1.28). Genes: gmhA (SAMN05444682_11541, A0A1I3UT81)
  2 D-sedoheptulose 7-phosphate = D-glycero-alpha-D-manno-heptose 7-phosphate + D-glycero-beta-D-manno-heptose 7-phosphate [RHEA:27489]
